Vesicle trafficking > post-Golgi trafficking > target membrane fusion > membrane fusion complexes > Qa-type SNARE components > SYP4-group component
Hordeum vulgare, MapMan bin assignment (PLAZA 5.0)

Identifier: 22.3.5.1.1.4
Parent bin: Vesicle trafficking > post-Golgi trafficking > target membrane fusion > membrane fusion complexes > Qa-type SNARE components

Genes assigned to this bin (1):
- Horvu_MOREX_7H01G043800
